Pathway: Biosynthesis of vancomycin group antibiotics - Geomonas paludis
KEGG pathway gpl01055
Organism: Geomonas paludis (Prokaryotes > Bacteria > Thermodesulfobacteriota > Geomonas)
Genes are placed on KEGG's reference pathway by orthology. The organism may not use every step.
Class: Metabolism > Metabolism of terpenoids and polyketides

## Reactions
dTDP-glucose => dTDP-4-oxo-6-deoxy-D-glucose. dTDP-glucose <=> dTDP-4-oxo-6-deoxy-D-glucose + H2O (R06513, EC 4.2.1.46). Catalysed by dTDP-glucose 4,6-dehydratase: rfbB (M1B72_16940).
dTDP-3,4-dioxo-2,6-dideoxy-D-glucose => dTDP-3-amino-2,3,6-trideoxy-4-keto-D-glucose. dTDP-3,4-dioxo-2,6-dideoxy-D-glucose + L-Glutamate <=> dTDP-3-amino-2,3,6-trideoxy-4-keto-D-glucose + 2-Oxoglutarate (R06631, EC 2.6.1.-). Catalysed by dTDP-3-amino-2,3,6-trideoxy-4-keto-D-glucose/dTDP-3-amino-3,4,6-trideoxy-alpha-D-glucose/dTDP-2,6-dideoxy-D-kanosamine transaminase: M1B72_16735.
